Tricarboxylic acid cycle in Streptomyces coryli

Class: Carbohydrate metabolism. Proteins placed by automatic annotation (unreviewed entries).

Sub-pathway: isocitrate from oxaloacetate
Step 1 of 2: citrate synthase (unknown stereospecificity) (EC 2.3.3.16); citrate (Si)-synthase (EC 2.3.3.1). Genes: G5C51_38315 (A0A6G4UDE2), G5C51_41675 (A0A6G4UEN6)
  oxaloacetate + acetyl-CoA + H2O = citrate + CoA + H(+) [RHEA:16845]
Step 2 of 2: aconitate hydratase (EC 4.2.1.3). Genes: acnA (G5C51_13855, A0A6G4TZU1)
  citrate = D-threo-isocitrate [RHEA:10336]

Sub-pathway: succinyl-CoA from 2-oxoglutarate (dehydrogenase route)
Step 1 of 1: dihydrolipoyllysine-residue succinyltransferase (EC 2.3.1.61); oxoglutarate dehydrogenase (succinyl-transferring) (EC 1.2.4.2); 2-hydroxy-3-oxoadipate synthase (EC 2.2.1.5); 2-oxoglutarate decarboxylase (EC 4.1.1.71). Genes: G5C51_25670 (A0A6G4U5J9)
  N(6)-[(R)-dihydrolipoyl]-L-lysyl-[protein] + succinyl-CoA = N(6)-[(R)-S(8)-succinyldihydrolipoyl]-L-lysyl-[protein] + CoA [RHEA:15213]
  N(6)-[(R)-lipoyl]-L-lysyl-[protein] + 2-oxoglutarate + H(+) = N(6)-[(R)-S(8)-succinyldihydrolipoyl]-L-lysyl-[protein] + CO2 [RHEA:12188]
  glyoxylate + 2-oxoglutarate + H(+) = 2-hydroxy-3-oxoadipate + CO2 [RHEA:14341]
  2-oxoglutarate + H(+) = succinate semialdehyde + CO2 [RHEA:10524]

Sub-pathway: succinate from succinyl-CoA (ligase route)
Step 1 of 1: succinate--CoA ligase (ADP-forming) (EC 6.2.1.5); succinate--CoA ligase (GDP-forming) (EC 6.2.1.4). Genes: sucD (G5C51_06720, A0A6G4TUA0), sucC (G5C51_06715, A0A6G4TWV8), sucC (G5C51_35640, A0A6G4UC01), sucD (G5C51_35645, A0A6G4UCZ5)
  succinate + ATP + CoA = succinyl-CoA + ADP + phosphate [RHEA:17661]
  GTP + succinate + CoA = succinyl-CoA + GDP + phosphate [RHEA:22120]

Sub-pathway: fumarate from succinate (eukaryal route)
Step 1 of 1: succinate dehydrogenase (EC 1.3.5.1). Genes: G5C51_11015 (A0A6G4TY32)
  a quinone + succinate = fumarate + a quinol [RHEA:40523]

Sub-pathway: (S)-malate from fumarate
Step 1 of 1: fumarate hydratase (EC 4.2.1.2). Genes: fumC (G5C51_24050, A0A6G4U6P4)
  (S)-malate = fumarate + H2O [RHEA:12460]

Not placed at a step:
Other members. Genes: G5C51_02095 (A0A6G4TSC3), G5C51_38220 (A0A6G4UEF0)
